L-phenylalanine biosynthesis in Dickeya fangzhongdai

Class: Amino-acid biosynthesis. Proteins placed by automatic annotation (unreviewed entries).

Sub-pathway: phenylpyruvate from prephenate
Step 1 of 1: prephenate dehydratase (EC 4.2.1.51); chorismate mutase (EC 5.4.99.5). Genes: pheA (CVE23_16980, A0A2K8QTC2)
  prephenate + H(+) = 3-phenylpyruvate + CO2 + H2O [RHEA:21648]
  chorismate = prephenate [RHEA:13897]
